Heme O biosynthesis in Flavobacterium aquatile LMG 4008 = ATCC 11947

Class: Porphyrin-containing compound metabolism. Proteins placed by automatic annotation (unreviewed entries).

Sub-pathway: heme O from protoheme
Step 1 of 1: heme o synthase (EC 2.5.1.141). Genes: ctaB (LG45_06035, A0A095SXX0)
  heme b + (2E,6E)-farnesyl diphosphate + H2O = Fe(II)-heme o + diphosphate [RHEA:28070]
